Organism: Arabidopsis lyrata
Source: AlyrataCyc enzyme list, placed on PMN pathways by enzyme name (computationally predicted pathway/genome database)

Reaction steps:
1. coenzyme A + oxalate + ATP => oxalyl-CoA + diphosphate + AMP (EC 6.2.1.8)
   enzyme: oxalate--CoA ligase, encoded by AL5G28500
2. H+ + oxalyl-CoA => CO2 + formyl-CoA (EC 4.1.1.8)
   enzyme: oxalyl-CoA decarboxylase, encoded by AL6G28450
3. H2O + formyl-CoA => H+ + formate + coenzyme A (EC 3.1.2.10)
   no enzyme is linked to this step in the database
4. formate + NAD+ => CO2 + NADH (EC 1.17.1.9)
   enzyme: formate dehydrogenase, encoded by AL6G25580

Genes (3): AL5G28500, AL6G28450, AL6G25580

Pathway name: oxalate degradation VI

Identifier: PWY-7985
Pathway class: Oxalate Degradation
Evidence in the reference record: computational

Summary (from the reference record of this pathway):
Oxalate is the most oxidized two-carbon compound. It is made in high concentrations by some plants and fungi and can reach high micromolar concentrations in soil. Oxalate is toxic to mammals but is metabolized by many bacteria and plants by various pathways. In high concentrations, it causes death in humans and animals because of its corrosive effects, while smaller amounts can cause various pathological disorders, including hyperoxaluria, calcium oxalate stones, pyridoxine deficiency, and even renal failure. In oxalate-accumulating plants, calcium oxalate crystal accumulation occurs in specialized idioblast cells. The crystals are thought to deter herbivore feeding [PMID 16514014] and may also serve a role in regulating free calcium levels [PMID 15862089]. EC 6.2.1.8, oxalate—CoA ligase, the key enzyme in this pathway, was originally reported from extracts of seeds from peas [PMID 13705596, 16655888] and eventually also from lupin, pumpkin and wheat germ [PMID 4288975]. The AAE3 gene that encodes the enzyme in Arabidopsis thaliana was discovered many years later. Assays with several carboxylic and fatty acids yielded very low activity, indicating that the enzyme is highly specific for oxalate. Two mutant strains were shown to have three-fold higher levels of oxalate compared with the wild type and to have reduced and delayed germination, indicating that the enzyme is required in Arabidopsis for oxalate degradation [PMID 22447686]. Studies of the orthologous enzyme from yeast suggested that the enzyme catalyzes the first step in an oxalate degradation pathway. Since no other oxalate degrading enzymes such as EC 4.1.1.2, oxalate decarboxylase, or EC 1.2.3.4, oxalate oxidase, have been found in yeast, the AAE3-dependent pathway of oxalate degradation may be the sole pathway of degrading oxalate to CO2 in yeast [PMID 24291261].
